3',5'-cyclic di-GMP biosynthesis in Halovibrio variabilis

Class: Purine metabolism. Proteins placed by automatic annotation (unreviewed entries).

Member: diguanylate cyclase (EC 2.7.7.65). Genes: HVA01_00630 (A0A511UIK5)
  2 GTP = 3',3'-c-di-GMP + 2 diphosphate [RHEA:24898]
